Amino sugar and nucleotide sugar metabolism - Methanofollis formosanus
KEGG pathway mfk00520
Organism: Methanofollis formosanus (Prokaryotes > Archaea > Methanobacteriota > Methanofollis)
The steps and any description are KEGG's general ones. This genome's genes are matched to them by orthology.
Only part of this genome's gene assignments is listed here.
Class: Metabolism > Glycan biosynthesis and metabolism

UDP-GlcNAc biosynthesis, prokaryotes, Fru-6P => UDP-GlcNAc (module M00909, complete in this genome):
1. D-Fructose 6-phosphate => D-Glucosamine 6-phosphate. L-Glutamine + D-Fructose 6-phosphate <=> L-Glutamate + D-Glucosamine 6-phosphate (R00768, EC 2.6.1.16). Catalysed by glutamine---fructose-6-phosphate transaminase (isomerizing): glmS (E2N92_07185).
2. D-Glucosamine 6-phosphate <=> alpha-D-Glucosamine 1-phosphate. alpha-D-Glucosamine 1-phosphate <=> D-Glucosamine 6-phosphate (R02060, EC 5.4.2.10). Catalysed by phosphoglucosamine mutase: E2N92_07170.
3. alpha-D-Glucosamine 1-phosphate => N-Acetyl-alpha-D-glucosamine 1-phosphate. Acetyl-CoA + alpha-D-Glucosamine 1-phosphate <=> CoA + N-Acetyl-alpha-D-glucosamine 1-phosphate (R05332, EC 2.3.1.157). Catalysed by UDP-N-acetylglucosamine diphosphorylase / glucose-1-phosphate thymidylyltransferase / UDP-N-acetylgalactosamine diphosphorylase / glucosamine-1-phosphate N-acetyltransferase / galactosamine-1-phosphate N-acetyltransferase: E2N92_07175.
4. N-Acetyl-alpha-D-glucosamine 1-phosphate => UDP-N-acetyl-alpha-D-glucosamine. UTP + N-Acetyl-alpha-D-glucosamine 1-phosphate <=> Diphosphate + UDP-N-acetyl-alpha-D-glucosamine (R00416, EC 2.7.7.23). Catalysed by UDP-N-acetylglucosamine diphosphorylase / glucose-1-phosphate thymidylyltransferase / UDP-N-acetylgalactosamine diphosphorylase / glucosamine-1-phosphate N-acetyltransferase / galactosamine-1-phosphate N-acetyltransferase: E2N92_07175.

UDP-Glc biosynthesis, Glc => UDP-Glc (module M00549, complete in this genome):
1. alpha-D-Glucose => alpha-D-Glucose 6-phosphate. ATP + alpha-D-Glucose <=> ADP + alpha-D-Glucose 6-phosphate (R01786, EC 2.7.1.2). Catalysed by glucokinase: E2N92_07120.
2. alpha-D-Glucose 6-phosphate <=> D-Glucose 1-phosphate. D-Glucose 1-phosphate <=> alpha-D-Glucose 6-phosphate (R00959, EC 5.4.2.2). Catalysed by phosphomannomutase / phosphoglucomutase: glmM (E2N92_11495).
3. D-Glucose 1-phosphate <=> UDP-glucose. UTP + D-Glucose 1-phosphate <=> Diphosphate + UDP-glucose (R00289, EC 2.7.7.9). Catalysed by UTP--glucose-1-phosphate uridylyltransferase: galU (E2N92_10700).

GDP-Man biosynthesis, Fru-6P => GDP-Man (module M01000, complete in this genome):
1. D-Fructose 6-phosphate <=> D-Mannose 6-phosphate. D-Mannose 6-phosphate <=> D-Fructose 6-phosphate (R00772, EC 5.3.1.8). Catalysed by mannose-1-phosphate guanylyltransferase / mannose-6-phosphate isomerase: E2N92_10765.
2. D-Mannose 6-phosphate <=> D-Mannose 1-phosphate (R01818, EC 5.4.2.8). Catalysed by phosphomannomutase / phosphoglucomutase: glmM.
3. D-Mannose 1-phosphate <=> GDP-mannose. GTP + D-Mannose 1-phosphate <=> Diphosphate + GDP-mannose (R00885, EC 2.7.7.13). Catalysed by mannose-1-phosphate guanylyltransferase: E2N92_04420; mannose-1-phosphate guanylyltransferase / mannose-6-phosphate isomerase: E2N92_10765.

UDP-GalNAc biosynthesis, Fru-6P => UDP-GalNAc (module M01002, partly present):
1. D-Fructose 6-phosphate => D-Glucosamine 6-phosphate. Reaction R00768 (glmS), as in step 1 of module M00909.
2. D-Glucosamine 6-phosphate <=> D-Galactosamine 6-phosphate. Reaction R12220.
3. D-Galactosamine 6-phosphate <=> alpha-D-Galactosamine 1-phosphate. Reaction R12221.
4. alpha-D-Galactosamine 1-phosphate => N-Acetyl-alpha-D-galactosamine 1-phosphate. Acetyl-CoA + alpha-D-Galactosamine 1-phosphate <=> CoA + N-Acetyl-alpha-D-galactosamine 1-phosphate (R12242, EC 2.3.1.276). Catalysed by UDP-N-acetylglucosamine diphosphorylase / glucose-1-phosphate thymidylyltransferase / UDP-N-acetylgalactosamine diphosphorylase / glucosamine-1-phosphate N-acetyltransferase / galactosamine-1-phosphate N-acetyltransferase: E2N92_07175.
5. N-Acetyl-alpha-D-galactosamine 1-phosphate <=> UDP-N-acetyl-D-galactosamine. UTP + N-Acetyl-alpha-D-galactosamine 1-phosphate <=> Diphosphate + UDP-N-acetyl-D-galactosamine (R10183, EC 2.7.7.83). Catalysed by UDP-N-acetylglucosamine diphosphorylase / glucose-1-phosphate thymidylyltransferase / UDP-N-acetylgalactosamine diphosphorylase / glucosamine-1-phosphate N-acetyltransferase / galactosamine-1-phosphate N-acetyltransferase: E2N92_07175.

Further reactions:
  UDP-glucose => UDP-glucuronate. UDP-glucose + H2O + 2 NAD+ <=> UDP-glucuronate + 2 NADH + 2 H+ (R00286, EC 1.1.1.22). Catalysed by UDPglucose 6-dehydrogenase: E2N92_10695.
  UDP-glucose <=> UDP-alpha-D-galactose (R00291, EC 5.1.3.2). Catalysed by UDP-glucose 4-epimerase: E2N92_02835, E2N92_10705, E2N92_10755, E2N92_10760, E2N92_11100; UDP-glucose 4-epimerase: E2N92_02930.
  UDP-N-acetyl-alpha-D-glucosamine <=> UDP-N-acetyl-D-galactosamine (R00418, EC 5.1.3.7). Catalysed by UDP-N-acetylglucosamine/UDP-N-acetyl-alpha-D-glucosaminouronate 4-epimerase: E2N92_02835, E2N92_10755, E2N92_10760.
  UDP-N-acetyl-alpha-D-glucosamine <=> UDP-N-acetyl-D-mannosamine (R00420, EC 5.1.3.14). Catalysed by UDP-N-acetylglucosamine 2-epimerase (non-hydrolysing): E2N92_02935.
  alpha-D-Glucose 6-phosphate <=> beta-D-Fructose 6-phosphate (R02740, EC 5.3.1.9). Catalysed by glucose-6-phosphate isomerase, archaeal: E2N92_09360.
  alpha-D-Glucose 6-phosphate <=> D-Fructose 6-phosphate (R13199, EC 5.3.1.9). Catalysed by glucose-6-phosphate isomerase, archaeal: E2N92_09360.
  D-Glucose 1-phosphate => dTDP-glucose. dTTP + D-Glucose 1-phosphate <=> Diphosphate + dTDP-glucose (R02328, EC 2.7.7.24). Catalysed by glucose-1-phosphate thymidylyltransferase: E2N92_07180, E2N92_12685; UDP-N-acetylglucosamine diphosphorylase / glucose-1-phosphate thymidylyltransferase / UDP-N-acetylgalactosamine diphosphorylase / glucosamine-1-phosphate N-acetyltransferase / galactosamine-1-phosphate N-acetyltransferase: E2N92_07175.

Modules complete in this genome:
  UDP-Glc biosynthesis, Glc => UDP-Glc (M00549)
  UDP-GlcNAc biosynthesis, prokaryotes, Fru-6P => UDP-GlcNAc (M00909)
  GDP-Man biosynthesis, Fru-6P => GDP-Man (M01000)
